Selenocysteinyl-tRNA(Sec) biosynthesis in Mycetocola manganoxydans

Class: Aminoacyl-tRNA biosynthesis. Proteins placed by automatic annotation (unreviewed entries).

Sub-pathway: L-seryl-tRNA(Sec) from L-serine and tRNA(Sec)
Step 1 of 1: serine--tRNA ligase (EC 6.1.1.11). Genes: serS (D9V29_08220, A0A3L6ZUV4)
  tRNA(Ser) + L-serine + ATP = L-seryl-tRNA(Ser) + AMP + diphosphate + H(+) [RHEA:12292]
  tRNA(Sec) + L-serine + ATP = L-seryl-tRNA(Sec) + AMP + diphosphate + H(+) [RHEA:42580]
